Spermidine biosynthesis in Rhodopila globiformis

Class: Amine and polyamine biosynthesis. Proteins placed by automatic annotation (unreviewed entries).

Sub-pathway: spermidine from putrescine
Step 1 of 1: spermidine synthase (EC 2.5.1.16). Genes: speE (CCS01_29155, A0A2S6MWQ9)
  S-adenosyl 3-(methylsulfanyl)propylamine + putrescine = S-methyl-5'-thioadenosine + spermidine + H(+) [RHEA:12721]
